Organism: Oropetium thomaeum
Source: MapMan bin assignment (PLAZA 5.0)

Genes assigned to this bin (7):
Ot_Chr2_g06811 Ot_Chr3_g11847 Ot_Chr4_g07476 Ot_Chr5_gn36211 Ot_Chr7_g27549 Ot_Chr7_gn37664 Ot_Chr9_g25983

MapMan bin: Carbohydrate metabolism > starch metabolism > biosynthesis > ADP-glucose pyrophosphorylase
Identifier: 3.2.2.3
Parent bin: Carbohydrate metabolism > starch metabolism > biosynthesis
